Gut microbiome atlas model msp_0448: Galactose metabolism
Organism: unclassified Lachnospiraceae (metagenomic species pangenome msp_0448)
20 reactions.
The model file names no subsystems; reactions are grouped by the subsystem or pathway that their identifiers have in BiGG, VMH, KEGG or MetaCyc, so a group may be only a fragment of its pathway.

reaction | equation | compartment | EC | gene rule | PMID
UDPglucose 4-epimerase | UDP-glucose ⇌ UDP-galactose | cytosol | 5.1.3.2 | - | -
UDP-D-galactopyranose furanomutase | UDP-galactose ⇌ UDP-D-galacto-1,4-furanose | cytosol | 5.4.99.9 | - | -
UDPglucose:alpha-D-galactose-1-phosphate uridylyltransferase | UDP-glucose + D-Galactose 1-phosphate ⇌ UDP-galactose + Glucose-1-phosphate | cytosol | 2.7.7.12 | - | -
Galactosylglycerol galactohydrolase | H2O + Galactosylglycerol → Glycerol + Galactose | cytosol | 3.2.1.22 | - | -
ATP:D-galactose 1-phosphotransferase | ATP + Galactose → ADP + D-Galactose 1-phosphate | cytosol | 2.7.1.6 | - | -
1-alpha-D-Galactosyl-myo-inositol galactohydrolase | H2O + Galactinol → Galactose + L-Inositol | cytosol | 3.2.1.22 | - | -
1-alpha-D-Galactosyl-myo-inositol:sucrose | Sucrose + Galactinol ⇌ L-Inositol + Melitose | cytosol | 2.4.1.82 | - | -
Raffinose galactohydrolase | H2O + Melitose → Sucrose + Galactose | cytosol | 3.2.1.22 | - | -
alpha-D-Glucoside glucohydrolase | H2O + Sucrose → D-Glucose + D-Fructose | cytosol | 3.2.1.20, 3.2.1.26, 3.2.1.48 | - | -
Epimelibiose galactohydrolase | H2O + Epimelibiose → Galactose + D-Mannose | cytosol | 3.2.1.22 | - | -
Melibiitol galactohydrolase | H2O + Melibiitol → Galactose + Sorbitol | cytosol | 3.2.1.22 | - | -
D-Galactonate hydro-lyase | D-Galactonate → H2O + 2-Dehydro-3-deoxy-D-galactonate | cytosol | 4.2.1.6 | - | -
ATP:2-dehydro-3-deoxy-galactonokinase | ATP + 2-Dehydro-3-deoxy-D-galactonate → ADP + 2-Dehydro-3-deoxy-D-galactonate 6-phosphate | cytosol | 2.7.1.58 | - | -
ATP:D-tagatose-6-phosphate 1-phosphotransferase | ATP + D-Tagatose 6-phosphate → ADP + D-Tagatose 1,6-biphosphate | cytosol | 2.7.1.11, 2.7.1.144, 2.7.1.145, 2.7.1.56 | - | -
ITP:D-Tagatose 6-phosphate 1-phosphotransferase | ITP + D-Tagatose 6-phosphate ⇌ IDP + D-Tagatose 1,6-biphosphate | cytosol | 2.7.1.11 | - | -
CTP:D-Tagatose 6-phosphate 1-phosphotransferase | CTP + D-Tagatose 6-phosphate → CDP + D-Tagatose 1,6-biphosphate | cytosol | 2.7.1.11 | - | -
UTP:D-Tagatose 6-phosphate 1-phosphotransferase | UTP + D-Tagatose 6-phosphate → UDP + D-Tagatose 1,6-biphosphate | cytosol | 2.7.1.11 | - | -
a-galactosidase (stachyose) | H2O + Stachyose → Galactose + Melitose | cytosol | 3.2.1.22 | - | -
rxn03838 | H2O + Manninotriose → Galactose + Melibiose | cytosol | 3.2.1.22 | - | -
alpha-D-Glucoside glucohydrolase | H2O + Melibiose → D-Glucose + Galactose | cytosol | 3.2.1.20, 3.2.1.22 | - | -